Organism: Citrus clementina
Source: MapMan bin assignment (PLAZA 5.0)

Genes assigned to this bin (1):
- LOC18047166 (EKC/KEOPS complex subunit bud32)

MapMan bin: RNA processing > RNA modification > N6-threonylcarbamoylation > KEOPS/EKC threonylcarbamoyl-AMP synthase complex > component BUD32
Identifier: 16.5.2.2.2
Parent bin: RNA processing > RNA modification > N6-threonylcarbamoylation > KEOPS/EKC threonylcarbamoyl-AMP synthase complex
